# Sulfur metabolism - Phocaeicola coprophilus
KEGG pathway pcop00920
Organism: Phocaeicola coprophilus (Prokaryotes > Bacteria > Bacteroidota > Phocaeicola)
The steps and any description are KEGG's general ones. This genome's genes are matched to them by orthology.
Class: Metabolism > Energy metabolism

Sulfur is an essential element for life and the metabolism of organic sulfur compounds plays an important role in the global sulfur cycle. Sulfur occurs in various oxidation states ranging from +6 in sulfate to -2 in sulfide (H2S). Sulfate reduction can occur in both an energy consuming assimilatory pathway and an energy producing dissimilatory pathway. The assimilatory pathway, which is found in a wide range of organisms, produces reduced sulfur compounds for the biosynthesis of S-containing amino acids and does not lead to direct excretion of sulfide. In the dissimilatory pathway, which is restricted to obligatory anaerobic bacterial and archaeal lineages, sulfate (or sulfur) is the terminal electron acceptor of the respiratory chain producing large quantities of inorganic sulfide. Both pathways start from the activation of sulfate by reaction with ATP to form adenylyl sulfate (APS). In the assimilatory pathway APS is converted to 3'-phosphoadenylyl sulfate (PAPS) and then reduced to sulfite, and sulfite is further reduced to sulfide by the assimilatory sulfite reductase. In the dissimilatory pathway APS is directly reduced to sulfite, and sulfite is further reduced to sulfide by the dissimilatory sulfite reductase. The capacity for oxidation of sulfur is quite widespread among bacteria and archaea, comprising phototrophs and chemolithoautotrophs. The SOX (sulfur-oxidation) system is a well-known sulfur oxidation pathway and is found in both photosynthetic and non-photosynthetic sulfur-oxidizing bacteria. Green sulfur bacteria and purple sulfur bacteria carry out anoxygenic photosynthesis with reduced sulfur compounds such as sulfide and elemental sulfur, as well as thiosulfate (in some species with the SOX system), as the electron donor for photoautotrophic growth. In some chemolithoautotrophic sulfur oxidizers (such as Thiobacillus denitrificans), it has been suggested that dissimilatory sulfur reduction enzymes operate in the reverse direction, forming a sulfur oxidation pathway from sulfite to APS and then to sulfate.

## Cysteine biosynthesis, serine => cysteine (module M00021, complete in this genome)
Step 1: L-Serine => O-Acetyl-L-serine. L-Serine + Acetyl-CoA <=> O-Acetyl-L-serine + CoA (R00586, EC 2.3.1.30). Catalysed by serine O-acetyltransferase: I6J50_15035.
Step 2: O-Acetyl-L-serine + Hydrogen sulfide => L-Cysteine. O-Acetyl-L-serine + Hydrogen sulfide <=> L-Cysteine + Acetate (R00897, EC 2.5.1.47). Catalysed by cysteine synthase: cysK (I6J50_11665).

## Further reactions
  Sulfate <=> Adenylyl sulfate. ATP + Sulfate <=> Diphosphate + Adenylyl sulfate (R00529, EC 2.7.7.4). Catalysed by sulfate adenylyltransferase subunit 1: cysN (I6J50_17300); sulfate adenylyltransferase subunit 2: cysD (I6J50_17305).
  Adenylyl sulfate => 3'-Phosphoadenylyl sulfate. ATP + Adenylyl sulfate <=> ADP + 3'-Phosphoadenylyl sulfate (R00509, EC 2.7.1.25). Catalysed by adenylylsulfate kinase: cysC (I6J50_17310).
  3'-Phosphoadenylyl sulfate => Adenylyl sulfate. 3'-Phosphoadenylyl sulfate + H2O <=> Adenylyl sulfate + Orthophosphate (R00508, EC 3.1.3.7). Catalysed by 3'(2'), 5'-bisphosphate nucleotidase: cysQ (I6J50_17320); bifunctional oligoribonuclease and PAP phosphatase NrnA: I6J50_12160.
  L-Homoserine => O-Succinyl-L-homoserine. Succinyl-CoA + L-Homoserine <=> CoA + O-Succinyl-L-homoserine (R01777, EC 2.3.1.46). Catalysed by homoserine O-succinyltransferase/O-acetyltransferase: metA (I6J50_12430).

## Modules complete in this genome
  Cysteine biosynthesis, serine => cysteine (M00021)
